D-glycero-D-manno-heptose 7-phosphate biosynthesis in Megasphaera cerevisiae DSM 20462

Class: Carbohydrate biosynthesis. Proteins placed by automatic annotation (unreviewed entries).

Sub-pathway: D-glycero-alpha-D-manno-heptose 7-phosphate and D-glycero-beta-D-manno-heptose 7-phosphate from sedoheptulose 7-phosphate
Step 1 of 1: D-sedoheptulose-7-phosphate isomerase (EC 5.3.1.28). Genes: gmhA (AB840_00975, A0A0J6ZRZ8)
  2 D-sedoheptulose 7-phosphate = D-glycero-alpha-D-manno-heptose 7-phosphate + D-glycero-beta-D-manno-heptose 7-phosphate [RHEA:27489]
